# Starch and sucrose metabolism - Enterococcus sp. SB12
KEGG pathway enq00500
Organism: Enterococcus sp. SB12 (Prokaryotes > Bacteria > Bacilli > Enterococcus)
Derived from the reference map by orthology, which does not show that the pathway is active here.
Only part of this genome's gene assignments is listed here.
Class: Metabolism > Carbohydrate metabolism

Reactions:
D-Glucose 1-phosphate => UDP-glucose. UTP + D-Glucose 1-phosphate <=> Diphosphate + UDP-glucose (R00289, EC 2.7.7.9). Catalysed by UTP--glucose-1-phosphate uridylyltransferase: galU (RBL01_003860), galU (RBL01_009755).
alpha,alpha-Trehalose => alpha,alpha'-Trehalose 6-phosphate. alpha,alpha-Trehalose + Protein N(pi)-phospho-L-histidine <=> alpha,alpha'-Trehalose 6-phosphate + Protein histidine (R02780, EC 2.7.1.201). Catalysed by trehalose PTS system EIIBC or EIIBCA component: treP (RBL01_000700).
6-Phospho-beta-D-glucosyl-(1,4)-D-glucose => D-Glucose 6-phosphate + D-Glucose. 6-Phospho-beta-D-glucosyl-(1,4)-D-glucose + H2O <=> D-Glucose + D-Glucose 6-phosphate (R00839, EC 3.2.1.86). Catalysed by 6-phospho-beta-glucosidase: RBL01_008145.
D-Fructose => D-Fructose 6-phosphate. ATP + D-Fructose <=> ADP + D-Fructose 6-phosphate (R00760, EC 2.7.1.4). Catalysed by fructokinase: RBL01_011430.
